Organism: Planococcus donghaensis. Proteins placed by automatic annotation (unreviewed entries).

Sub-pathway: XMP from IMP
Step 1 of 1: IMP dehydrogenase (EC 1.1.1.205). Genes: guaB (BCM40_00055, A0A1C7EDG8)
  IMP + NAD(+) + H2O = XMP + NADH + H(+) [RHEA:11708]

Pathway: XMP biosynthesis via de novo pathway (purine metabolism) in Planococcus donghaensis.
